A KEGG organism pathway
Organism: Deinococcus psychrotolerans (Prokaryotes > Bacteria > Deinococcota > Deinococcus)
Projected from a reference pathway through KEGG orthologs, so not all of it need apply to this organism.

Reaction sequence 1 (genes listed for only part of it)
1) D-Fructose 6-phosphate <=> D-Mannose 6-phosphate. D-Mannose 6-phosphate <=> D-Fructose 6-phosphate (R00772, EC 5.3.1.8). Catalysed by mannose-6-phosphate isomerase: EHF33_00170.
2) D-Mannose 6-phosphate <=> D-Mannose 1-phosphate. Reaction R01818. No gene is listed for this step.
3) D-Mannose 1-phosphate => GDP-mannose. GTP + D-Mannose 1-phosphate <=> Diphosphate + GDP-mannose (R00885, EC 2.7.7.13). Catalysed by mannose-1-phosphate guanylyltransferase: EHF33_04400.

Further reactions
* D-Fructose => D-Fructose 6-phosphate. ATP + D-Fructose <=> ADP + D-Fructose 6-phosphate (R00760, EC 2.7.1.4). Catalysed by fructokinase: EHF33_02085.
* D-Fructose 6-phosphate => D-Fructose 1,6-bisphosphate. ATP + D-Fructose 6-phosphate <=> ADP + D-Fructose 1,6-bisphosphate (R00756, EC 2.7.1.11). Catalysed by 6-phosphofructokinase 1: pfkA (EHF33_10030).
* D-Fructose 1,6-bisphosphate => D-Fructose 6-phosphate. D-Fructose 1,6-bisphosphate + H2O <=> D-Fructose 6-phosphate + Orthophosphate (R00762, EC 3.1.3.11). Catalysed by fructose-1,6-bisphosphatase II: glpX (EHF33_02220).
* D-Fructose 1,6-bisphosphate <=> D-Glyceraldehyde 3-phosphate. D-Fructose 1,6-bisphosphate <=> Glycerone phosphate + D-Glyceraldehyde 3-phosphate (R01068, EC 4.1.2.13). Catalysed by fructose-bisphosphate aldolase, class II: fba (EHF33_04865), EHF33_18000.
* D-Glyceraldehyde 3-phosphate <=> Glycerone phosphate (R01015, EC 5.3.1.1). Catalysed by triosephosphate isomerase (TIM): EHF33_02775.
* D-Fructose 1-phosphate <=> Glycerone phosphate + D-Glyceraldehyde (R02568, EC 4.1.2.13). Catalysed by fructose-bisphosphate aldolase, class II: fba, EHF33_18000.
* Fructan => D-Fructose. Fructan(n+1) + H2O <=> D-Fructose + Fructan(n) (R00879, EC 3.2.1.80). Catalysed by fructan beta-fructosidase: EHF33_15810.
* L-Rhamnose <=> L-Rhamnulose (R02437, EC 5.3.1.14). Catalysed by L-rhamnose isomerase / sugar isomerase: rhaI (EHF33_08070).
* L-Rhamnulose => L-Rhamnulose 1-phosphate. ATP + L-Rhamnulose <=> ADP + L-Rhamnulose 1-phosphate (R03014, EC 2.7.1.5). Catalysed by rhamnulokinase: EHF33_08060.
* D-Sorbitol <=> D-Fructose. D-Sorbitol + NAD+ <=> D-Fructose + NADH + H+ (R00875, EC 1.1.1.14). Catalysed by L-iditol 2-dehydrogenase: EHF33_15410, EHF33_16835.
* alpha-D-Glucose <=> D-Fructose (R00878, EC 5.3.1.5). Catalysed by xylose isomerase: EHF33_16685.
* Mannitol <=> D-Fructose. Mannitol + NAD+ <=> D-Fructose + NADH + H+ (R00868, EC 1.1.1.67). Catalysed by mannitol 2-dehydrogenase: EHF33_16825.

This pathway is Fructose and mannose metabolism - Deinococcus psychrotolerans.
KEGG pathway dph00051
Class: Metabolism > Carbohydrate metabolism
